D-ribose degradation in Tessaracoccus oleiagri

Class: Carbohydrate metabolism. Proteins placed by automatic annotation (unreviewed entries).

Sub-pathway: D-ribose 5-phosphate from beta-D-ribopyranose
Step 2 of 2: ribokinase (EC 2.7.1.15). Genes: rbsK (SAMN04488242_0751, A0A1G9I7C2)
  D-ribose + ATP = D-ribose 5-phosphate + ADP + H(+) [RHEA:13697]
